Organism: Hujiaoplasma nucleasis zrk29, genome GCF_013745115.1 (Mycoplasmota); 19 of 26 orthologous groups of one pathway present.

- AlaS, Alanyl-tRNA synthetase (COG0013; EC 6.1.1.7): HF295_RS00690 (WP_312031921.1, 877 aa)
  tRNA(Ala) + L-alanine + ATP = L-alanyl-tRNA(Ala) + AMP + diphosphate
- AsnS, Aspartyl/asparaginyl-tRNA synthetase (COG0017; EC 6.1.1.22): HF295_RS00555 (WP_312031894.1, 439 aa), HF295_RS06035 (WP_312031273.1, 456 aa)
  tRNA(Asn) + L-asparagine + ATP = L-asparaginyl-tRNA(Asn) + AMP + diphosphate + H(+)
- ArgS, Arginyl-tRNA synthetase (COG0018; EC 6.1.1.19): HF295_RS00810 (WP_312031945.1, 567 aa)
  tRNA(Arg) + L-arginine + ATP = L-arginyl-tRNA(Arg) + AMP + diphosphate
- CysS, Cysteinyl-tRNA synthetase (COG0215; EC 6.1.1.16): HF295_RS05350 (WP_312031146.1, 443 aa)
  tRNA(Cys) + L-cysteine + ATP = L-cysteinyl-tRNA(Cys) + AMP + diphosphate
- GatA, Asp-tRNAAsn/Glu-tRNAGln amidotransferase A subunit or related amidase (COG0154; EC 6.3.5.7): HF295_RS03270 (WP_312032423.1, 472 aa)
  L-glutamyl-tRNA(Gln) + L-glutamine + ATP + H2O = L-glutaminyl-tRNA(Gln) + L-glutamate + ADP + phosphate + H(+)
- GRS1, Glycyl-tRNA synthetase (COG0423; EC 6.1.1.14): HF295_RS01325 (WP_312032047.1, 456 aa)
  tRNA(Gly) + glycine + ATP = glycyl-tRNA(Gly) + AMP + diphosphate
- HisS, Histidyl-tRNA synthetase (COG0124; EC 6.1.1.21): HF295_RS01425 (WP_312032066.1, 437 aa)
  tRNA(His) + L-histidine + ATP = L-histidyl-tRNA(His) + AMP + diphosphate + H(+)
- IleS, Isoleucyl-tRNA synthetase (COG0060; EC 6.1.1.5): HF295_RS01655 (WP_312032111.1, 912 aa)
  tRNA(Ile) + L-isoleucine + ATP = L-isoleucyl-tRNA(Ile) + AMP + diphosphate
- LeuS, Leucyl-tRNA synthetase (COG0495; EC 6.1.1.4): HF295_RS03820 (WP_312032532.1, 807 aa)
  tRNA(Leu) + L-leucine + ATP = L-leucyl-tRNA(Leu) + AMP + diphosphate
- LysU, Lysyl-tRNA synthetase (class II) (COG1190; EC 6.1.1.6): HF295_RS05880 (WP_312031242.1, 497 aa)
  tRNA(Lys) + L-lysine + ATP = L-lysyl-tRNA(Lys) + AMP + diphosphate
- MetG, Methionyl-tRNA synthetase (COG0143; EC 6.1.1.10): HF295_RS05385 (WP_312031156.1, 649 aa)
  tRNA(Met) + L-methionine + ATP = L-methionyl-tRNA(Met) + AMP + diphosphate
- PheS, Phenylalanyl-tRNA synthetase alpha subunit (COG0016; EC 6.1.1.20): HF295_RS00220 (WP_312031831.1, 341 aa)
  tRNA(Phe) + L-phenylalanine + ATP = L-phenylalanyl-tRNA(Phe) + AMP + diphosphate + H(+)
- PheT, Phenylalanyl-tRNA synthetase beta subunit (COG0072; EC 6.1.1.20): HF295_RS00225 (WP_312031832.1, 790 aa)
  tRNA(Phe) + L-phenylalanine + ATP = L-phenylalanyl-tRNA(Phe) + AMP + diphosphate + H(+)
- ProS, Prolyl-tRNA synthetase (COG0442; EC 6.1.1.15): HF295_RS00570 (WP_312031897.1, 478 aa)
  tRNA(Pro) + L-proline + ATP = L-prolyl-tRNA(Pro) + AMP + diphosphate
- SerS, Seryl-tRNA synthetase (COG0172; EC 6.1.1.11): HF295_RS03210 (WP_312032413.1, 422 aa)
  (1) tRNA(Ser) + L-serine + ATP = L-seryl-tRNA(Ser) + AMP + diphosphate + H(+). (2) tRNA(Sec) + L-serine + ATP = L-seryl-tRNA(Sec) + AMP + diphosphate + H(+)
- TrpS, Tryptophanyl-tRNA synthetase (COG0180; EC 6.1.1.2): HF295_RS00655 (WP_312031914.1, 331 aa)
  tRNA(Trp) + L-tryptophan + ATP = L-tryptophyl-tRNA(Trp) + AMP + diphosphate + H(+)
- TyrS, Tyrosyl-tRNA synthetase (COG0162; EC 6.1.1.1): HF295_RS00125 (WP_312031812.1, 412 aa)
  tRNA(Tyr) + L-tyrosine + ATP = L-tyrosyl-tRNA(Tyr) + AMP + diphosphate + H(+)
- ThrS, Threonyl-tRNA synthetase (COG0441; EC 6.1.1.3): HF295_RS00190 (WP_312031825.1, 634 aa), HF295_RS02020 (WP_312032178.1, 488 aa)
  tRNA(Thr) + L-threonine + ATP = L-threonyl-tRNA(Thr) + AMP + diphosphate + H(+)
- ValS, Valyl-tRNA synthetase (COG0525; EC 6.1.1.9): HF295_RS01695 (WP_312032119.1, 855 aa)
  tRNA(Val) + L-valine + ATP = L-valyl-tRNA(Val) + AMP + diphosphate
Not found in this genome: AspS (COG0173), GatB (COG0064), GatC (COG0721), GlyS (COG0751), GlyQ (COG0752), LysS (COG1384), SepRS (COG2024)

Pathway or system: Aminoacyl-tRNA synthetases.
